A KEGG organism pathway
Organism: Xylocopilactobacillus apis (Prokaryotes > Bacteria > Bacilli > Xylocopilactobacillus)
Genes are placed on KEGG's reference pathway by orthology. The organism may not use every step.

[Genes]
* recJ (KIMC2_08260): single-stranded-DNA-specific exonuclease [K07462; EC 3.1.-.-]
* ssb (KIMC2_19650): single-stranded DNA-binding protein [K03111]
* recF (KIMC2_02270): DNA replication and repair protein RecF [K03629]
* KIMC2_10680: hypothetical protein [K03584]
* recR (KIMC2_12250): recombination protein RecR [K06187]
* recA (KIMC2_03570): protein RecA [K03553]
* KIMC2_09570: DNA polymerase [K02335; EC 2.7.7.7]
* ruvA (KIMC2_13180): Holliday junction ATP-dependent DNA helicase RuvA [K03550]
* ruvB (KIMC2_13170): Holliday junction ATP-dependent DNA helicase RuvB [K03551; EC 5.6.2.4]
* recG (KIMC2_06570): ATP-dependent DNA helicase RecG [K03655; EC 5.6.2.4]
* dnaE (KIMC2_11140): DNA-directed DNA polymerase [K02337; EC 2.7.7.7]
* polC (KIMC2_08750): DNA polymerase III PolC-type [K03763; EC 2.7.7.7]
* dnaN (KIMC2_00020): DNA polymerase III subunit beta [K02338; EC 2.7.7.7]
* dnaX (KIMC2_12260): DNA polymerase III subunit gamma/tau [K02343; EC 2.7.7.7]
* holA (KIMC2_17580): DNA polymerase III subunit delta [K02340; EC 2.7.7.7]
* KIMC2_12210: hypothetical protein [K02341; EC 2.7.7.7]
* KIMC2_04020: exonuclease [K02342; EC 2.7.7.7]
* priA (KIMC2_06460): primosomal protein N' [K04066; EC 5.6.2.4]

This pathway is Homologous recombination - Xylocopilactobacillus apis.
KEGG pathway xak03440
Class: Genetic Information Processing > Replication and repair

Homologous recombination (HR) is essential for the accurate repair of DNA double-strand breaks (DSBs), potentially lethal lesions. HR takes place in the late S-G2 phase of the cell cycle and involves the generation of a single-stranded region of DNA, followed by strand invasion, formation of a Holliday junction, DNA synthesis using the intact strand as a template, branch migration and resolution. It is investigated that RecA/Rad51 family proteins play a central role. The breast cancer susceptibility protein Brca2 and the RecQ helicase BLM (Bloom syndrome mutated) are tumor suppressors that maintain genome integrity, at least in part, through HR.
